# Pentose phosphate pathway - Lachnoclostridium phytofermentans
KEGG pathway cpy00030
Organism: Lachnoclostridium phytofermentans (Prokaryotes > Bacteria > Clostridia > Lachnoclostridium)
The steps and any description are KEGG's general ones. This genome's genes are matched to them by orthology.
Class: Metabolism > Carbohydrate metabolism

Pentose phosphate pathway, non-oxidative phase, fructose-6P => ribose-5P (module M00007, complete in this genome)
(1) D-Fructose 6-phosphate + D-Glyceraldehyde 3-phosphate <=> D-Erythrose 4-phosphate + D-Xylulose 5-phosphate (R01067, EC 2.2.1.1). Catalysed by transketolase: Cphy_0014.
(2) D-Erythrose 4-phosphate + D-Fructose 6-phosphate <=> Sedoheptulose 7-phosphate + D-Glyceraldehyde 3-phosphate. Sedoheptulose 7-phosphate + D-Glyceraldehyde 3-phosphate <=> D-Erythrose 4-phosphate + D-Fructose 6-phosphate (R08575, EC 2.2.1.2). Catalysed by transaldolase: Cphy_0013.
(3) Sedoheptulose 7-phosphate + D-Glyceraldehyde 3-phosphate <=> D-Ribose 5-phosphate + D-Xylulose 5-phosphate (R01641, EC 2.2.1.1). Catalysed by transketolase: Cphy_0014.
(4) D-Xylulose 5-phosphate <=> D-Ribulose 5-phosphate. D-Ribulose 5-phosphate <=> D-Xylulose 5-phosphate (R01529, EC 5.1.3.1). Catalysed by ribulose-phosphate 3-epimerase: Cphy_2484.
(5) D-Ribulose 5-phosphate <=> D-Ribose 5-phosphate. D-Ribose 5-phosphate <=> D-Ribulose 5-phosphate (R01056, EC 5.3.1.6). Catalysed by ribose 5-phosphate isomerase B: Cphy_3745.

Pentose phosphate pathway (Pentose phosphate cycle) (module M00004, partly present)
(1) beta-D-Glucose 6-phosphate => D-Glucono-1,5-lactone 6-phosphate. Reaction R02736 or R10907. No gene is listed for this step.
(2) D-Glucono-1,5-lactone 6-phosphate => 6-Phospho-D-gluconate. D-Glucono-1,5-lactone 6-phosphate + H2O <=> 6-Phospho-D-gluconate (R02035, EC 3.1.1.31). Catalysed by 6-phosphogluconolactonase: Cphy_1704, Cphy_1746.
(3) 6-Phospho-D-gluconate => D-Ribulose 5-phosphate. Reaction R01528 or R10221. No gene is listed for this step.
(4) D-Ribulose 5-phosphate <=> D-Xylulose 5-phosphate. Reaction R01529 (Cphy_2484), as in step 4 of module M00007.
(5) From the product of step 3: D-Ribulose 5-phosphate <=> D-Ribose 5-phosphate. Reaction R01056 (Cphy_3745), as in step 5 of module M00007.
(6) D-Ribose 5-phosphate + D-Xylulose 5-phosphate <=> Sedoheptulose 7-phosphate + D-Glyceraldehyde 3-phosphate. Reaction R01641 (Cphy_0014), as in step 3 of module M00007.
(7) Sedoheptulose 7-phosphate + D-Glyceraldehyde 3-phosphate <=> D-Erythrose 4-phosphate + D-Fructose 6-phosphate. Reaction R08575 (Cphy_0013), as in step 2 of module M00007.
(8) D-Erythrose 4-phosphate + D-Xylulose 5-phosphate <=> D-Fructose 6-phosphate + D-Glyceraldehyde 3-phosphate. Reaction R01067 (Cphy_0014), as in step 1 of module M00007.
(9) D-Fructose 6-phosphate <=> alpha-D-Glucose 6-phosphate. alpha-D-Glucose 6-phosphate <=> D-Fructose 6-phosphate (R13199, EC 5.3.1.9). Catalysed by glucose-6-phosphate isomerase: Cphy_0419.
(10) alpha-D-Glucose 6-phosphate <=> beta-D-Glucose 6-phosphate (R02739, EC 5.3.1.9). Catalysed by glucose-6-phosphate isomerase: Cphy_0419.

Formaldehyde assimilation, ribulose monophosphate pathway (module M00345, partly present)
(1) D-Ribulose 5-phosphate + Formaldehyde <=> D-arabino-Hex-3-ulose 6-phosphate. Reaction R05338. No gene is listed for this step.
(2) D-arabino-Hex-3-ulose 6-phosphate <=> D-Fructose 6-phosphate. Reaction R05339. No gene is listed for this step.
(3) D-Fructose 6-phosphate => D-Fructose 1,6-bisphosphate. ATP + D-Fructose 6-phosphate <=> ADP + D-Fructose 1,6-bisphosphate (R00756, EC 2.7.1.11). Catalysed by 6-phosphofructokinase 1: Cphy_0336; ATP-dependent phosphofructokinase / diphosphate-dependent phosphofructokinase: Cphy_3345.
(4) D-Fructose 1,6-bisphosphate <=> D-Glyceraldehyde 3-phosphate. D-Fructose 1,6-bisphosphate <=> Glycerone phosphate + D-Glyceraldehyde 3-phosphate (R01068, EC 4.1.2.13). Catalysed by fructose-bisphosphate aldolase, class II: Cphy_3683.

Further reactions
2-Dehydro-3-deoxy-6-phospho-D-gluconate <=> D-Glyceraldehyde 3-phosphate + Pyruvate (R05605, EC 4.1.2.14). Catalysed by 2-dehydro-3-deoxyphosphogluconate aldolase / (4S)-4-hydroxy-2-oxoglutarate aldolase: Cphy_0054.
D-Ribose 5-phosphate <=> 5-Phospho-alpha-D-ribose 1-diphosphate. ATP + D-Ribose 5-phosphate <=> AMP + 5-Phospho-alpha-D-ribose 1-diphosphate (R01049, EC 2.7.6.1). Catalysed by ribose-phosphate pyrophosphokinase: Cphy_0104, Cphy_2395.
2-Dehydro-3-deoxy-D-gluconate => 2-Dehydro-3-deoxy-6-phospho-D-gluconate. ATP + 2-Dehydro-3-deoxy-D-gluconate <=> ADP + 2-Dehydro-3-deoxy-6-phospho-D-gluconate (R01541, EC 2.7.1.45). Catalysed by 2-dehydro-3-deoxygluconokinase: Cphy_0227, Cphy_2739.
D-Glyceraldehyde 3-phosphate => 3-Phospho-D-glycerate. D-Glyceraldehyde 3-phosphate + NADP+ + H2O <=> 3-Phospho-D-glycerate + NADPH + H+ (R01058, EC 1.2.1.9). Catalysed by glyceraldehyde-3-phosphate dehydrogenase (NADP+): Cphy_2418.
D-Fructose 6-phosphate <=> D-Fructose 1,6-bisphosphate. Diphosphate + D-Fructose 6-phosphate <=> Orthophosphate + D-Fructose 1,6-bisphosphate (R00764, EC 2.7.1.90). Catalysed by ATP-dependent phosphofructokinase / diphosphate-dependent phosphofructokinase: Cphy_3345.
alpha-D-Glucose 6-phosphate <=> beta-D-Fructose 6-phosphate (R02740, EC 5.3.1.9). Catalysed by glucose-6-phosphate isomerase: Cphy_0419.
D-Glycerate => 2-Phospho-D-glycerate. D-Glycerate + ATP <=> 2-Phospho-D-glycerate + ADP (R08572, EC 2.7.1.165). Catalysed by glycerate 2-kinase: Cphy_2103.
D-Ribose <=> D-Ribose 5-phosphate. ATP + D-Ribose <=> ADP + D-Ribose 5-phosphate (R01051, EC 2.7.1.15). Catalysed by ribokinase: Cphy_1818.
alpha-D-Ribose 1-phosphate <=> D-Ribose 5-phosphate (R01057, EC 5.4.2.2, 5.4.2.7). Catalysed by phosphoglucomutase: Cphy_2261; phosphopentomutase: Cphy_3719.
2-Deoxy-D-ribose 1-phosphate <=> 2-Deoxy-D-ribose 5-phosphate (R02749, EC 5.4.2.7). Catalysed by phosphopentomutase: Cphy_3719.
2-Deoxy-D-ribose 5-phosphate <=> D-Glyceraldehyde 3-phosphate. 2-Deoxy-D-ribose 5-phosphate <=> D-Glyceraldehyde 3-phosphate + Acetaldehyde (R01066, EC 4.1.2.4). Catalysed by deoxyribose-phosphate aldolase: Cphy_0753.
Deoxyribose <=> 2-Deoxy-D-ribose 5-phosphate. 2-Deoxy-D-ribose 5-phosphate + ADP <=> Deoxyribose + ATP (R02750, EC 2.7.1.15). Catalysed by ribokinase: Cphy_1818.

Modules complete in this genome
Glucuronate degradation, glucuronate => pyruvate + glyceraldehyde-3P (M00061)
PRPP biosynthesis, ribose-5P => PRPP (M00005)
Pentose phosphate pathway, non-oxidative phase, fructose-6P => ribose-5P (M00007)
Galacturonate degradation, bacteria, galacturonate => pyruvate + glyceraldehyde-3P (M00631)
